Heme A biosynthesis in Virgibacillus pantothenticus

Class: Porphyrin-containing compound metabolism. Proteins placed by automatic annotation (unreviewed entries).

Sub-pathway: heme A from heme O
Step 1 of 1: heme a synthase (EC 1.17.99.9). Genes: ctaA (AFK71_16800, A0A0L0QNG3)
  Fe(II)-heme o + 2 A + H2O = Fe(II)-heme a + 2 AH2 [RHEA:63388]
